Organism: Brassica oleracea
Source: MapMan bin assignment (PLAZA 5.0)

Genes assigned to this bin (3):
- BolC2t06915H
- BolC3t13542H
- BolC9t58641H

MapMan bin: Protein biosynthesis > organelle machinery > mitochondrial ribosome > large ribosomal subunit proteome > component mtRPL33
Identifier: 17.7.1.1.28
Parent bin: Protein biosynthesis > organelle machinery > mitochondrial ribosome > large ribosomal subunit proteome
